Phosphatidylserine biosynthesis in Dinothrombium tinctorium

Class: Phospholipid metabolism. Proteins placed by automatic annotation (unreviewed entries).

Member: L-serine-phosphatidylethanolamine phosphatidyltransferase (EC 2.7.8.29). Genes: B4U79_08040 (A0A443R698)
  a 1,2-diacyl-sn-glycero-3-phosphoethanolamine + L-serine = a 1,2-diacyl-sn-glycero-3-phospho-L-serine + ethanolamine [RHEA:27606]
Member: L-serine-phosphatidylethanolamine phosphatidyltransferase (EC 2.7.8.29). Genes: B4U79_00570 (A0A3S3NJS3)
  a 1,2-diacyl-sn-glycero-3-phosphoethanolamine + L-serine = a 1,2-diacyl-sn-glycero-3-phospho-L-serine + ethanolamine [RHEA:27606]
  1-hexadecanoyl-2-(4Z,7Z,10Z,13Z,16Z,19Z-docosahexaenoyl)-sn-glycero-3-phosphoethanolamine + L-serine = 1-hexadecanoyl-2-(4Z,7Z,10Z,13Z,16Z,19Z-docosahexaenoyl)-sn-glycero-3-phosphoserine + ethanolamine [RHEA:41488]
  1-octadecanoyl-2-(9Z-octadecenoyl)-sn-glycero-3-phosphoethanolamine + L-serine = 1-octadecanoyl-2-(9Z-octadecenoyl)-sn-glycero-3-phospho-L-serine + ethanolamine [RHEA:40795]
  1-(1Z-octadecenyl)-2-(5Z,8Z,11Z,14Z- eicosatetraenoyl)-sn-glycero-3-phosphoethanolamine + L-serine = 1-(1Z-octadecenyl)-2-(5Z,8Z,11Z,14Z-eicosatetraenoyl)-sn-glycero-3-phospho-L-serine + ethanolamine [RHEA:41604]
  1-octadecanoyl-2-(5Z,8Z,11Z,14Z)-eicosatetraenoyl-sn-glycero-3-phosphoethanolamine + L-serine = 1-octadecanoyl-2-(5Z,8Z,11Z,14Z)-eicosatetraenoyl-sn-glycero-3-phosphoserine + ethanolamine [RHEA:41500]
  1-hexadecanoyl-2-(9Z-octadecenoyl)-sn-glycero-3-phosphoethanolamine + L-serine = 1-hexadecanoyl-2-(9Z-octadecenoyl)-sn-glycero-3-phospho-L-serine + ethanolamine [RHEA:41484]
  1-(1Z-octadecenyl)-2-(9Z-octadecenoyl)-sn-glycero-3-phosphoethanolamine + L-serine = 1-(1Z-octadecenyl)-2-(9Z-octadecenoyl)-sn-glycero-3-phospho-L-serine + ethanolamine [RHEA:41600]
  1-(1Z-octadecenyl)-2-(4Z,7Z,10Z,13Z,16Z,19Z-docosahexaenoyl)-sn-glycero-3-phosphoethanolamine + L-serine = 1-(1Z-octadecenyl)-2-(4Z,7Z,10Z,13Z,16Z,19Z-docosahexaenoyl)-sn-glycero-3-phospho-L-serine + ethanolamine [RHEA:41496]
  1-octadecanoyl-2-(4Z,7Z,10Z,13Z,16Z,19Z-docosahexaenoyl)-sn-glycero-3-phosphoethanolamine + L-serine = 1-octadecanoyl-2-(4Z,7Z,10Z,13Z,16Z,19Z-docosahexaenoyl)-sn-glycero-3-phosphoserine + ethanolamine [RHEA:41492]
